Pathway: Glycolysis / Gluconeogenesis - Advenella kashmirensis
KEGG pathway aka00010
Organism: Advenella kashmirensis (Prokaryotes > Bacteria > Betaproteobacteria > Advenella)
Derived from the reference map by orthology, which does not show that the pathway is active here.
Class: Metabolism > Carbohydrate metabolism

Gluconeogenesis, oxaloacetate => fructose-6P (module M00003, complete in this genome):
1. Oxaloacetate => Phosphoenolpyruvate. GTP + Oxaloacetate <=> GDP + Phosphoenolpyruvate + CO2 (R00431, EC 4.1.1.32). Catalysed by phosphoenolpyruvate carboxykinase (GTP): TKWG_22485. Alternatively: ITP + Oxaloacetate <=> IDP + Phosphoenolpyruvate + CO2 (R00726, EC 4.1.1.32). Catalysed by phosphoenolpyruvate carboxykinase (GTP): TKWG_22485.
2. Phosphoenolpyruvate <=> 2-Phospho-D-glycerate. 2-Phospho-D-glycerate <=> Phosphoenolpyruvate + H2O (R00658, EC 4.2.1.11). Catalysed by enolase 1/2/3: eno (TKWG_15880).
3. 2-Phospho-D-glycerate <=> 3-Phospho-D-glycerate (R01518, EC 5.4.2.11). Catalysed by 2,3-bisphosphoglycerate-dependent phosphoglycerate mutase: gpmA (TKWG_04750); 2,3-bisphosphoglycerate-dependent phosphoglycerate mutase: TKWG_08475.
4. 3-Phospho-D-glycerate <=> 3-Phospho-D-glyceroyl phosphate. ATP + 3-Phospho-D-glycerate <=> ADP + 3-Phospho-D-glyceroyl phosphate (R01512, EC 2.7.2.3). Catalysed by phosphoglycerate kinase: pgk (TKWG_07210).
5. 3-Phospho-D-glyceroyl phosphate <=> D-Glyceraldehyde 3-phosphate. D-Glyceraldehyde 3-phosphate + Orthophosphate + NAD+ <=> 3-Phospho-D-glyceroyl phosphate + NADH + H+ (R01061, EC 1.2.1.12). Catalysed by glyceraldehyde 3-phosphate dehydrogenase (phosphorylating): TKWG_07205.
6. D-Glyceraldehyde 3-phosphate <=> Glycerone phosphate (R01015, EC 5.3.1.1). Catalysed by triosephosphate isomerase (TIM): tpiA (TKWG_09355).
7. Glycerone phosphate + D-Glyceraldehyde 3-phosphate <=> D-Fructose 1,6-bisphosphate. D-Fructose 1,6-bisphosphate <=> Glycerone phosphate + D-Glyceraldehyde 3-phosphate (R01068, EC 4.1.2.13). Catalysed by fructose-bisphosphate aldolase, class II: TKWG_07265, TKWG_16060.
8. D-Fructose 1,6-bisphosphate => D-Fructose 6-phosphate. D-Fructose 1,6-bisphosphate + H2O <=> D-Fructose 6-phosphate + Orthophosphate (R00762, EC 3.1.3.11). Catalysed by fructose-1,6-bisphosphatase I / sedoheptulose-1,7-bisphosphatase: TKWG_16035.

Pyruvate oxidation, pyruvate => acetyl-CoA (module M00307, complete in this genome):
1. Pyruvate + Thiamin diphosphate => 2-(alpha-Hydroxyethyl)thiamine diphosphate. Pyruvate + Thiamin diphosphate <=> 2-(alpha-Hydroxyethyl)thiamine diphosphate + CO2 (R00014, EC 1.2.4.1). Catalysed by pyruvate dehydrogenase E1 component: aceE (TKWG_11495).
2. 2-(alpha-Hydroxyethyl)thiamine diphosphate + Enzyme N6-(lipoyl)lysine <=> [Dihydrolipoyllysine-residue acetyltransferase] S-acetyldihydrolipoyllysine + Thiamin diphosphate (R03270, EC 1.2.4.1). Catalysed by pyruvate dehydrogenase E1 component: aceE.
3. [Dihydrolipoyllysine-residue acetyltransferase] S-acetyldihydrolipoyllysine <=> Acetyl-CoA + Enzyme N6-(dihydrolipoyl)lysine. Acetyl-CoA + Enzyme N6-(dihydrolipoyl)lysine <=> CoA + [Dihydrolipoyllysine-residue acetyltransferase] S-acetyldihydrolipoyllysine (R02569, EC 2.3.1.12). Catalysed by pyruvate dehydrogenase E2 component (dihydrolipoyllysine-residue acetyltransferase): TKWG_11505.
  Alternative to steps 1-3: Pyruvate => Acetyl-CoA. Pyruvate + CoA + NAD+ <=> Acetyl-CoA + CO2 + NADH + H+ (R00209, EC 1.2.1.104). Catalysed by pyruvate dehydrogenase E1 component: aceE; dihydrolipoyl dehydrogenase: TKWG_16520, TKWG_02475, TKWG_11515; pyruvate dehydrogenase E2 component (dihydrolipoyllysine-residue acetyltransferase): TKWG_11505.
4. Enzyme N6-(dihydrolipoyl)lysine <=> Enzyme N6-(lipoyl)lysine. Enzyme N6-(dihydrolipoyl)lysine + NAD+ <=> Enzyme N6-(lipoyl)lysine + NADH + H+ (R07618, EC 1.8.1.4). Catalysed by dihydrolipoyl dehydrogenase: TKWG_16520, TKWG_02475, TKWG_11515.

Further reactions:
  alpha-D-Glucose <=> beta-D-Glucose (R01602, EC 5.1.3.3). Catalysed by aldose 1-epimerase: TKWG_24420.
  Pyruvate <=> Phosphoenolpyruvate. ATP + Pyruvate + H2O <=> AMP + Phosphoenolpyruvate + Orthophosphate (R00199, EC 2.7.9.2). Catalysed by pyruvate, water dikinase: TKWG_11685.
  Acetyl-CoA => Acetate. ATP + Acetate + CoA <=> ADP + Acetyl-CoA + Orthophosphate (R00229, EC 6.2.1.13). Catalysed by acetate---CoA ligase (ADP-forming): TKWG_08870, TKWG_09170, TKWG_16935, TKWG_23740, TKWG_01910, TKWG_25365.
  Acetate => Acetyl-CoA. ATP + Acetate + CoA <=> AMP + Diphosphate + Acetyl-CoA (R00235, EC 6.2.1.1). Catalysed by acetyl-CoA synthetase: TKWG_10060, TKWG_15850, TKWG_09265.
  Acetaldehyde <=> Acetate. Acetaldehyde + NAD+ + H2O <=> Acetate + NADH + H+ (R00710, EC 1.2.1.3). Catalysed by aldehyde dehydrogenase (NAD+): TKWG_09155.
  Acetaldehyde <=> Acetate. Acetaldehyde + NADP+ + H2O <=> Acetate + NADPH + H+ (R00711, EC 1.2.1.-). Catalysed by aldehyde dehydrogenase: TKWG_01325.
  (S)-Lactate <=> Pyruvate. (S)-Lactate + NAD+ <=> Pyruvate + NADH + H+ (R00703, EC 1.1.1.27). Catalysed by L-lactate dehydrogenase: TKWG_06665.
  Ethanol <=> Acetaldehyde. Ethanol + NAD+ <=> Acetaldehyde + NADH + H+ (R00754, EC 1.1.1.1). Catalysed by S-(hydroxymethyl)glutathione dehydrogenase / alcohol dehydrogenase: TKWG_16065; alcohol dehydrogenase, propanol-preferring: TKWG_14435.
  D-Glucose 1-phosphate <=> alpha-D-Glucose 6-phosphate (R00959, EC 5.4.2.2). Catalysed by phosphomannomutase / phosphoglucomutase: TKWG_20385.

Modules complete in this genome:
  Gluconeogenesis, oxaloacetate => fructose-6P (M00003)
  Pyruvate oxidation, pyruvate => acetyl-CoA (M00307)
